Janthinobacterium sp. NFX145

Carbohydrate-active enzymes of this genome, by CAZy family (locus or protein name [GenBank protein]).
Taxonomy ID: 3415602
Lineage: cellular organisms; Bacteria; Pseudomonadati; Pseudomonadota; Betaproteobacteria; Burkholderiales; Oxalobacteraceae; Janthinobacterium; unclassified Janthinobacterium
Glycoside Hydrolases (GH) in 35 proteins; GlycosylTransferases (GT) in 44 proteins; Polysaccharide Lyases (PL) in 3 proteins; Carbohydrate Esterases (CE) in 5 proteins; Carbohydrate-Binding Modules (CBM) in 7 proteins

GH1
  ACPJXG_21455 [XRM64240.1]
GH1+GT4
  ACPJXG_22500 [XRM64443.1]
GH2
  ACPJXG_22505 [XRM68490.1]
GH3
  ACPJXG_01500 (NagZ) [XRM65896.1]
  ACPJXG_12425 [XRM67946.1]
GH13
  ACPJXG_17805 [XRM63572.1]
  ACPJXG_01450 [XRM65886.1]
  ACPJXG_17830 [XRM63577.1]
GH15
  ACPJXG_15125 [XRM63059.1]
GH18
  ACPJXG_22230 [XRM64389.1]
GH19
  ACPJXG_10805 [XRM67638.1]
GH23
  ACPJXG_26835 [XRM65247.1]
  ACPJXG_03530 [XRM66279.1]
  ACPJXG_20385 [XRM64045.1]
GH23+CBM50
  ACPJXG_09270 [XRM67357.1]
GH31
  ACPJXG_15400 [XRM63113.1]
  ACPJXG_11085 [XRM67692.1]
GH43
  ACPJXG_27415 [XRM65360.1]
  ACPJXG_27380 [XRM65353.1]
  ACPJXG_27350 [XRM65347.1]
GH51
  ACPJXG_27385 [XRM65354.1]
GH73
  ACPJXG_05920 (FlgJ) [XRM66723.1]
  ACPJXG_16520 [XRM63328.1]
GH102
  ACPJXG_25105 [XRM68509.1]
GH103
  ACPJXG_21640 (MltB) [XRM64276.1]
GH109
  ACPJXG_15385 [XRM63110.1]
GH146
  ACPJXG_27375 [XRM65352.1]
GHnc
  ACPJXG_16360 [XRM63296.1]
  ACPJXG_16345 [XRM63293.1]
GT1
  ACPJXG_09220 [XRM67349.1]
GT2
  ACPJXG_21245 [XRM64200.1]
  ACPJXG_02055 [XRM66000.1]
  ACPJXG_26070 [XRM65107.1]
  ACPJXG_25315 [XRM64960.1]
  ACPJXG_07300 [XRM66982.1]
  ACPJXG_02030 [XRM65995.1]
  ACPJXG_02040 [XRM65997.1]
  ACPJXG_07190 [XRM66962.1]
  ACPJXG_04560 [XRM66468.1]
GT2+GT4
  ACPJXG_14315 [XRM68310.1]
GT4
  ACPJXG_14225 [XRM68292.1]
  ACPJXG_21205 [XRM64192.1]
  ACPJXG_14305 [XRM68308.1]
  ACPJXG_14235 [XRM68294.1]
  ACPJXG_14240 [XRM68295.1]
  ACPJXG_21230 [XRM64197.1]
  ACPJXG_02050 (fragment) [XRM65999.1]
  ACPJXG_02045 (fragment) [XRM65998.1]
  ACPJXG_21225 [XRM64196.1]
GT9
  ACPJXG_03905 (WaaC) [XRM66348.1]
GT19
  ACPJXG_15980 (LpxB) [XRM63220.1]
GT20
  ACPJXG_15135 [XRM63061.1]
GT28
  ACPJXG_26780 [XRM65236.1]
  ACPJXG_23900 (MurG) [XRM64697.1]
GT30
  ACPJXG_03910 (WaaA) [XRM66349.1]
GT41
  ACPJXG_16370 [XRM63298.1]
GT51
  ACPJXG_26190 [XRM65129.1]
  ACPJXG_12375 [XRM67937.1]
  ACPJXG_19755 (PbpC) [XRM63927.1]
  ACPJXG_11540 [XRM67778.1]
  ACPJXG_02310 [XRM66047.1]
  ACPJXG_03725 (MtgA) [XRM68363.1]
GT83
  ACPJXG_07200 [XRM66964.1]
GT84+GH189+GH94
  ACPJXG_26580 [XRM68515.1]
GT104
  ACPJXG_18690 (EarP) [XRM63737.1]
GT119
  ACPJXG_24870 (RodA) [XRM64884.1]
  ACPJXG_23905 (FtsW) [XRM64698.1]
GT121
  ACPJXG_04645 [XRM66485.1]
GTnc
  ACPJXG_14215 [XRM68290.1]
  ACPJXG_04515 (PseG) [XRM66460.1]
  ACPJXG_14365 [XRM68320.1]
PL12
  ACPJXG_21215 [XRM64194.1]
PL15
  ACPJXG_21240 [XRM64199.1]
PLnc
  ACPJXG_03430 [XRM66260.1]
CE4
  ACPJXG_01810 [XRM65953.1]
  ACPJXG_23550 (PuuE) [XRM64642.1]
CE9
  ACPJXG_15425 [XRM63117.1]
  ACPJXG_22180 (NagA) [XRM64379.1]
CE11
  ACPJXG_23810 (LpxC) [XRM64681.1]
CBM5+GH18
  ACPJXG_13750 [XRM68200.1]
  ACPJXG_19085 [XRM63804.1]
CBM5+GH19
  ACPJXG_19090 [XRM63805.1]
CBM12+CBM5+GH18
  ACPJXG_07775 [XRM67073.1]
CBM50
  ACPJXG_07760 [XRM68397.1]